# Halomonas sp. THAF12

Carbohydrate-active enzymes of this genome, by CAZy family (locus or protein name [GenBank protein]).
Taxonomy ID: 2587849
Lineage: cellular organisms; Bacteria; Pseudomonadati; Pseudomonadota; Gammaproteobacteria; Oceanospirillales; Halomonadaceae; Halomonas; unclassified Halomonas
Glycoside Hydrolases (GH) in 18 proteins; GlycosylTransferases (GT) in 34 proteins; Polysaccharide Lyases (PL) in 2 proteins; Carbohydrate Esterases (CE) in 3 proteins; Carbohydrate-Binding Modules (CBM) in 5 proteins

GH3
  FIU88_09980 (NagZ) [QFT85304.1]
GH13
  FIU88_05450 [QFT84423.1]
GH23
  FIU88_14265 (MltF) [QFT86127.1]
  FIU88_11295 [QFT85562.1]
  FIU88_13375 (SlT) [QFT85959.1]
GH23+CBM50
  FIU88_09130 (MltD) [QFT85140.1]
GH31
  FIU88_07585 (YicI) [QFT84836.1]
GH68
  FIU88_00695 (SacB) [QFT83483.1]
GH73
  FIU88_17010 (FlgJ) [QFT86647.1]
GH103
  FIU88_07000 (Mltb1) [QFT84720.1]
  FIU88_13745 (Mltb2) [QFT86033.1]
GH166+CE21
  FIU88_00135 [QFT83372.1]
GH186
  FIU88_12520 (MdoD) [QFT85799.1]
  FIU88_05475 (MdoG) [QFT84428.1]
GHnc
  FIU88_08185 [QFT84952.1]
  FIU88_18080 [QFT86859.1]
  FIU88_11555 [QFT85614.1]
  FIU88_07005 [QFT84721.1]
GT2
  FIU88_04555 [QFT84245.1]
  FIU88_03445 [QFT84024.1]
  FIU88_05470 (MdoH) [QFT84427.1]
  FIU88_00070 [QFT83359.1]
  FIU88_06430 (WfgD) [QFT84608.1]
  FIU88_06425 (EpsJ) [QFT84607.1]
  FIU88_02980 (ArnC) [QFT83931.1]
GT4
  FIU88_09420 (Pglj1) [QFT85194.1]
  FIU88_08505 (MgtA) [QFT85016.1]
  FIU88_09430 (Pglj2) [QFT85196.1]
  FIU88_00110 (Msha2) [QFT83367.1]
  FIU88_09815 (Pglj4) [QFT85271.1]
  FIU88_09465 (TagE) [QFT85203.1]
  FIU88_02945 (MgS) [QFT83924.1]
  FIU88_00080 (Msha1) [QFT83361.1]
  FIU88_09485 (Pglj3) [QFT85207.1]
  FIU88_05980 (PimC) [QFT84527.1]
  FIU88_09780 (PglA) [QFT85264.1]
  FIU88_06435 (Msha3) [QFT84609.1]
  FIU88_09820 (KanE) [QFT85272.1]
GT9
  FIU88_00090 (RfaQ) [QFT83363.1]
  FIU88_00075 (Rfaf2) [QFT83360.1]
  FIU88_00060 (Rfaf1) [QFT83357.1]
GT19
  FIU88_15030 (LpxB) [QFT86276.1]
GT26
  FIU88_06415 (EpsL) [QFT84605.1]
GT28
  FIU88_11750 (MurG) [QFT85652.1]
GT30
  FIU88_00100 (WaaA) [QFT83365.1]
GT51
  FIU88_14870 (MrcA) [QFT86244.1]
  FIU88_13570 (PbpG) [QFT85998.1]
GT81
  FIU88_05445 (GpgS) [QFT84422.1]
GT119
  FIU88_06995 (MrdB) [QFT84719.1]
  FIU88_11755 (FtsW) [QFT85653.1]
GT121
  FIU88_09530 [QFT85216.1]
  FIU88_09440 [QFT85198.1]
PL5
  FIU88_04540 (AlgL) [QFT84242.1]
PL14
  FIU88_04545 [QFT84243.1]
CE4
  FIU88_03135 (Pgda1) [QFT83962.1]
CE11
  FIU88_11715 (LpxC) [QFT85646.1]
CBM50
  FIU88_04490 (Amic1) [QFT84232.1]
  FIU88_03710 (Nlpd1) [QFT84077.1]
  FIU88_01970 [QFT83730.1]
CBM50+CBM50
  FIU88_08510 (Nlpd2) [QFT85017.1]